Pathway: Glycosphingolipid biosynthesis - ganglio series - Varanus komodoensis (Komodo dragon)
KEGG pathway vko00604
Organism: Varanus komodoensis (Komodo dragon) (Eukaryotes > Animals > Reptiles > Squamata)
Derived from the reference map by orthology, which does not show that the pathway is active here.
Class: Metabolism > Glycan biosynthesis and metabolism

Glycosphingolipid biosynthesis, ganglio series, LacCer => GT3 (module M00069, complete in this genome):
1. Lactosylceramide => GM3. CMP-N-acetylneuraminate + Lactosylceramide <=> CMP + GM3 (R05937, EC 2.4.3.9). Catalysed by lactosylceramide alpha-2,3-sialyltransferase (sialyltransferase 9): ST3GAL5 (123032414).
2. GM3 => GD3. CMP-N-acetylneuraminate + GM3 <=> CMP + GD3 (R05940, EC 2.4.3.8). Catalysed by alpha-N-acetylneuraminate alpha-2,8-sialyltransferase (sialyltransferase 8A): ST8SIA1 (123034657).
3. GD3 => GT3. CMP-N-acetylneuraminate + GD3 <=> CMP + GT3 (R05947, EC 2.4.3.8). Catalysed by alpha-N-acetyl-neuraminate alpha-2,8-sialyltransferase (sialyltransferase 8E): ST8SIA5 (123024145); alpha-N-acetylneuraminate alpha-2,8-sialyltransferase (sialyltransferase 8A): ST8SIA1.

Further reactions:
Lactosylceramide => GA2. UDP-N-acetyl-D-galactosamine + Lactosylceramide <=> UDP + GA2 (R05938, EC 2.4.1.92). Catalysed by (N-Acetylneuraminyl)-galactosylglucosylceramide N-acetylgalactosaminyltransferase: B4GALNT1 (123029881).
GA2 => Asialo-GM1. UDP-D-galactose + GA2 <=> UDP + Asialo-GM1 (R05956, EC 2.4.1.62). Catalysed by ganglioside galactosyltransferase: B3GALT4 (123022486).
Asialo-GM1 => GM1b. CMP-N-acetylneuraminate + Asialo-GM1 <=> CMP + GM1b (R05957, EC 2.4.3.2). Catalysed by beta-galactoside alpha-2,3-sialyltransferase (sialyltransferase 4A): ST3GAL1 (123033683); beta-galactoside alpha-2,3-sialyltransferase (sialyltransferase 4B): ST3GAL2 (123025481).
GM1b => GD1c. CMP-N-acetylneuraminate + GM1b <=> CMP + GD1c (R05958). Catalysed by alpha-N-acetyl-neuraminate alpha-2,8-sialyltransferase (sialyltransferase 8E): ST8SIA5.
GM1b => GD1a. CMP-N-acetylneuraminate + GM1b <=> CMP + GD1a (R05959, EC 2.4.3.7). Catalysed by N-acetylgalactosaminide alpha-2,6-sialyltransferase (sialyltransferase 7C): ST6GALNAC3 (123028848); N-acetylgalactosaminide alpha-2,6-sialyltransferase (sialyltransferase 7D): ST6GALNAC4 (123028237); N-acetylgalactosaminide alpha-2,6-sialyltransferase (sialyltransferase 7E): ST6GALNAC5 (123028831); N-acetylgalactosaminide alpha-2,6-sialyltransferase (sialyltransferase 7F): ST6GALNAC6 (123028238).
GM3 => GM2. UDP-N-acetyl-D-galactosamine + GM3 <=> UDP + GM2 (R05939, EC 2.4.1.92). Catalysed by (N-Acetylneuraminyl)-galactosylglucosylceramide N-acetylgalactosaminyltransferase: B4GALNT1.
GM2 => GM1. UDP-D-galactose + GM2 <=> UDP + GM1 (R05941, EC 2.4.1.62). Catalysed by ganglioside galactosyltransferase: B3GALT4.
GM1 => GD1a. CMP-N-acetylneuraminate + GM1 <=> CMP + GD1a (R05942, EC 2.4.3.2). Catalysed by beta-galactoside alpha-2,3-sialyltransferase (sialyltransferase 4A): ST3GAL1; beta-galactoside alpha-2,3-sialyltransferase (sialyltransferase 4B): ST3GAL2.
GD1a => GT1a. CMP-N-acetylneuraminate + GD1a <=> CMP + GT1a (R05943, EC 2.4.3.-). Catalysed by alpha-N-acetyl-neuraminate alpha-2,8-sialyltransferase (sialyltransferase 8E): ST8SIA5.
GD1a => GT1aalpha. CMP-N-acetylneuraminate + GD1a <=> CMP + GT1aalpha (R05945). Catalysed by N-acetylgalactosaminide alpha-2,6-sialyltransferase (sialyltransferase 7F): ST6GALNAC6.
GM1 => GM2. GM1 + H2O <=> GM2 + D-Galactose (R06010, EC 3.2.1.23). Catalysed by beta-galactosidase: GLB1 (123036350).
GM2 => GM3. GM2 + H2O <=> GM3 + N-Acetyl-D-galactosamine (R06004, EC 3.2.1.52). Catalysed by hexosaminidase: HEXB (123031451), HEXA (123033786).
GD3 => GD2. UDP-N-acetyl-D-galactosamine + GD3 <=> UDP + GD2 (R05946, EC 2.4.1.92). Catalysed by (N-Acetylneuraminyl)-galactosylglucosylceramide N-acetylgalactosaminyltransferase: B4GALNT1.
GD2 => GD1b. UDP-D-galactose + GD2 <=> UDP + GD1b (R05948, EC 2.4.1.62). Catalysed by ganglioside galactosyltransferase: B3GALT4.
GD1b => GT1b. CMP-N-acetylneuraminate + GD1b <=> CMP + GT1b (R05949, EC 2.4.3.2). Catalysed by beta-galactoside alpha-2,3-sialyltransferase (sialyltransferase 4A): ST3GAL1; beta-galactoside alpha-2,3-sialyltransferase (sialyltransferase 4B): ST3GAL2.
GT1b => GQ1b. CMP-N-acetylneuraminate + GT1b <=> CMP + GQ1b (R05950, EC 2.4.99.-). Catalysed by alpha-N-acetyl-neuraminate alpha-2,8-sialyltransferase (sialyltransferase 8E): ST8SIA5.
GT1b => GQ1balpha. CMP-N-acetylneuraminate + GT1b <=> CMP + GQ1balpha (R05951). Catalysed by N-acetylgalactosaminide alpha-2,6-sialyltransferase (sialyltransferase 7F): ST6GALNAC6.
GT3 => GT2. UDP-N-acetyl-D-galactosamine + GT3 <=> UDP + GT2 (R05952, EC 2.4.1.92). Catalysed by (N-Acetylneuraminyl)-galactosylglucosylceramide N-acetylgalactosaminyltransferase: B4GALNT1.
GT2 => GT1c. UDP-D-galactose + GT2 <=> UDP + GT1c (R05953, EC 2.4.1.62). Catalysed by ganglioside galactosyltransferase: B3GALT4.

Other genes on the map:
SLC33A1 (123024811): acetyl-coenzyme A transporter 1 [K03372; EC 2.3.1.-]

Modules complete in this genome:
Glycosphingolipid biosynthesis, ganglio series, LacCer => GT3 (M00069)
